One subsystem of EMBL GEMs Kangiella koreensis DSM 16069, a genome-scale metabolic model of Kangiella koreensis DSM 16069: 7 reactions and 5 genes.
The model file names no subsystems; reactions are grouped by the subsystem or pathway that their identifiers have in BiGG, VMH, KEGG or MetaCyc, so a group may be only a fragment of its pathway.

reaction | equation | compartment | EC | gene rule | PMID
Palmitoyl CoA desaturase  n C160CoA   n C161CoA | H+ + NADPH + O2 + Palmitoyl-CoA (n-C16:0CoA) => 2 H2O + Hexadecenoyl-CoA (n-C16:1CoA) + NADP+ | cytosol | 1.14.19.1 | WP_012801043.1 | -
Stearoyl CoA desaturase  n C180CoA   n C181CoA | H+ + NADPH + O2 + Stearoyl-CoA (n-C18:0CoA) => 2 H2O + NADP+ + Octadecenoyl-CoA (n-C18:1CoA) | cytosol | 1.14.19.1 | WP_012801043.1 | -
Fatty acid oxidation (tetradecanoate) | ATP + 7 CoA + 6 FAD + 6 H2O + 6 NAD+ + Tetradecanoate (n-C14:0) => 7 Acetyl-CoA + AMP + 6 FADH2 + 6 H+ + 6 NADH + Diphosphate | cytosol | - | WP_012799951.1 and WP_012799952.1 and WP_012801092.1 and WP_012801325.1 | -
Fatty acid oxidation (n-C16:0) | ATP + 8 CoA + 7 FAD + 7 H2O + Hexadecanoate (n-C16:0) + 7 NAD+ => 8 Acetyl-CoA + AMP + 7 FADH2 + 7 H+ + 7 NADH + Diphosphate | cytosol | - | WP_012799951.1 and WP_012799952.1 and WP_012801092.1 and WP_012801325.1 | -
Fatty acid oxidation (octadecanoate) | ATP + 9 CoA + 8 FAD + 8 H2O + 8 NAD+ + Octadecanoate (n-C18:0) => 9 Acetyl-CoA + AMP + 8 FADH2 + 8 H+ + 8 NADH + Diphosphate | cytosol | - | WP_012799951.1 and WP_012799952.1 and WP_012801092.1 and WP_012801325.1 | -
Fatty acid synthase  n C120 | Decanoate (n-C10:0) + 3 H+ + Malonyl-CoA + 2 NADPH => CO2 + CoA + Dodecanoate (n-C12:0) + H2O + 2 NADP+ | cytosol | 2.3.1.85 | - | -
PLCD | H2O + Phosphatidyl 1D myo inositol => 1,2-Diacyl-sn-glycerol (dihexadecanoyl, n-C16:0) + H+ + 1D-myo-Inositol 1-phosphate | cytosol | - | - | -

Genes: WP_012801043.1, WP_012799951.1, WP_012799952.1, WP_012801092.1, WP_012801325.1

Subsystem: Fatty Acid Metabolism